Organism: Rattus norvegicus (translated from human by orthology)
Evidence: text mining, prediction, high-throughput screens or automatic expansion of pathway diagrams; not curated as such by hand

Text-mined or predicted regulation:
Transcription factors without a cited paper, each regulates transcription of [this gene product]: A0A8I5ZMQ8, Esr1, Fos, Foxa1, Gata3, Hnf4a, Mitf, Prdm14, Zfp263 [PAZAR, DoRothEA confidence D]; A0A8I6AEB9, A6HRJ3, Hes1, Maff, Meis1, Myod1, Prdm1, Runx2 [ReMap, DoRothEA confidence D]

Target: Eya4
Identifier: F1LX86